(R)-noradrenaline biosynthesis in Rissa tridactyla

Class: Catecholamine biosynthesis. Proteins placed by automatic annotation (unreviewed entries).

Sub-pathway: (R)-noradrenaline from dopamine
Step 1 of 1: dopamine beta-monooxygenase (EC 1.14.17.1). Genes: Dbh (RISTRI_R09870, A0A7L3T900)
  dopamine + 2 L-ascorbate + O2 = (R)-noradrenaline + 2 monodehydro-L-ascorbate radical + H2O [RHEA:19117]
